Organism: Ovis aries

Receptors in cell-cell communication lists:
1. ACVR1: listed by ConnectomeDB2025; inferred from the human pair; PMID 21102460
2. ACVR2A (Activin receptor type-2A): listed by ConnectomeDB2025; inferred from the human pair; PMID 28126904
3. BMPR1A: listed by ConnectomeDB2025; inferred from the human pair; PMID 11241215, 28126904, 8006002
4. BMPR1B: listed by ConnectomeDB2025; inferred from the human pair; PMID 11282024, 7811286, 8006002
5. BMPR2: listed by ConnectomeDB2025; inferred from the human pair; PMID 28126904, 7644468, 7673243
6. CDCP1: listed by ConnectomeDB2025; inferred from the human pair; PMID 31302030
7. HJV: listed by ConnectomeDB2025; inferred from the human pair; PMID 18326817, 23029472
8. MUSK: listed by ConnectomeDB2025; inferred from the human pair; PMID 27601729
9. RGMA: listed by ConnectomeDB2025; inferred from the human pair; PMID 23029472
10. RGMB: listed by ConnectomeDB2025; inferred from the human pair; PMID 15671031, 23029472

Ligand: BMP4